(R)-pantothenate biosynthesis in Cryobacterium suzukii

Class: Cofactor biosynthesis. Proteins placed by automatic annotation (unreviewed entries).

Sub-pathway: (R)-pantoate from 3-methyl-2-oxobutanoate
Step 1 of 2: 3-methyl-2-oxobutanoate hydroxymethyltransferase (EC 2.1.2.11). Genes: panB (E3T39_13225, A0A4V3ISD0)
  (6R)-5,10-methylene-5,6,7,8-tetrahydrofolate + 3-methyl-2-oxobutanoate + H2O = 2-dehydropantoate + (6S)-5,6,7,8-tetrahydrofolate [RHEA:11824]
Step 2 of 2: 2-dehydropantoate 2-reductase (EC 1.1.1.169). Genes: E3T39_10555 (A0A4R9ADG2)
  (R)-pantoate + NADP(+) = 2-dehydropantoate + NADPH + H(+) [RHEA:16233]

Sub-pathway: (R)-pantothenate from (R)-pantoate and beta-alanine
Step 1 of 1: pantoate--beta-alanine ligase (AMP-forming) (EC 6.3.2.1). Genes: panC (E3T39_15690, A0A4R9ABH4)
  (R)-pantoate + beta-alanine + ATP = (R)-pantothenate + AMP + diphosphate + H(+) [RHEA:10912]
